EMBL GEMs Pseudothermotoga hypogea DSM 11164 NBRC 106472: Arginine and proline metabolism
Organism: Pseudothermotoga hypogea DSM 11164 NBRC 106472
25 reactions and 20 genes.
The model file names no subsystems; reactions are grouped by the subsystem or pathway that their identifiers have in BiGG, VMH, KEGG or MetaCyc, so a group may be only a fragment of its pathway.

1. Adenosylmethionine decarboxylase (ADMDC), EC 4.1.1.50
   S-Adenosyl-L-methionine + H+ -> S-Adenosylmethioninamine + CO2  (cytosol)
   Genes: WP_031502790.1

2. Spermidine synthase (SPMS), EC 2.5.1.16
   S-Adenosylmethioninamine + Putrescine -> 5-Methylthioadenosine + H+ + Spermidine  (cytosol)
   Genes: WP_031502787.1

3. Methylthioadenosine nucleosidase (MTAN), EC 3.2.2.9
   5-Methylthioadenosine + H2O -> 5-Methylthio-D-ribose + Adenine  (cytosol)
   Genes: WP_064462351.1

4. 5-methylthioribose kinase (MTRK), EC 2.7.1.100
   5-Methylthio-D-ribose + ATP -> ADP + H+ + 5-Methylthio-5-deoxy-D-ribose 1-phosphate  (cytosol)

5. 5-methylthioribose-1-phosphate isomerase (MTRI), EC 5.3.1.23
   5-Methylthio-5-deoxy-D-ribose 1-phosphate <-> 5-Methylthio-5-deoxy-D-ribulose 1-phosphate  (cytosol)
   Genes: WP_031502477.1

6. 5-Methylthio-5-deoxy-D-ribulose 1-phosphate dehydratase (MDRPD), EC 4.2.1.109
   5-Methylthio-5-deoxy-D-ribulose 1-phosphate -> H2O + 2,3-diketo-5-methylthio-1-phosphopentane  (cytosol)

7. 2,3-diketo-5-methylthio-1-phosphopentane degradation reaction (DKMPPD)
   H2O + O2 + 2,3-diketo-5-methylthio-1-phosphopentane -> Formate + 2 H+ + Phosphate + 2-keto-4-methylthiobutyrate  (cytosol)

8. 2-keto-4-methylthiobutyrate transamination (UNK3), EC 2.6.1.5, 2.6.1.57
   L-Glutamate + 2-keto-4-methylthiobutyrate -> 2-Oxoglutarate + L-Methionine  (cytosol)
   Genes: WP_031504830.1

9. 4-aminobutyrate transaminase (ABTA), EC 2.6.1.19
   4-Aminobutanoate + 2-Oxoglutarate -> L-Glutamate + Succinic semialdehyde  (cytosol)
   Genes: WP_031504038.1

10. N-acetylglutamate synthase (ACGS), EC 2.3.1.1
   Acetyl-CoA + L-Glutamate -> N-Acetyl-L-glutamate + Coenzyme A + H+  (cytosol)
   Genes: WP_031504930.1

11. Acetylglutamate kinase (ACGK), EC 2.7.2.8
   N-Acetyl-L-glutamate + ATP -> N-Acetyl-L-glutamyl 5-phosphate + ADP  (cytosol)
   Genes: WP_031504931.1

12. N-acetyl-g-glutamyl-phosphate reductase (AGPR), EC 1.2.1.38
   N-Acetyl-L-glutamate 5-semialdehyde + Nicotinamide adenine dinucleotide phosphate + Phosphate <-> N-Acetyl-L-glutamyl 5-phosphate + H+ + Nicotinamide adenine dinucleotide phosphate - reduced  (cytosol)
   Genes: WP_031504928.1

13. Acetylornithine transaminase (ACOTA), EC 2.6.1.11
   N2-Acetyl-L-ornithine + 2-Oxoglutarate <-> N-Acetyl-L-glutamate 5-semialdehyde + L-Glutamate  (cytosol)
   Genes: WP_031504038.1 or WP_031504932.1

14. Succinate-semialdehyde dehydrogenase (NAD) (SSALx), EC 1.2.1.24
   H2O + Nicotinamide adenine dinucleotide + Succinic semialdehyde -> 2 H+ + Nicotinamide adenine dinucleotide - reduced + Succinate  (cytosol)
   Genes: WP_031504987.1

15. Succinate-semialdehyde dehydrogenase (NADP) (SSALy), EC 1.2.1.79
   H2O + Nicotinamide adenine dinucleotide phosphate + Succinic semialdehyde -> 2 H+ + Nicotinamide adenine dinucleotide phosphate - reduced + Succinate  (cytosol)
   Genes: WP_031504987.1

16. Ornithine transaminase (ORNTA), EC 2.6.1.13
   2-Oxoglutarate + Ornithine -> L-Glutamate + L-Glutamate 5-semialdehyde  (cytosol)
   Genes: WP_031504932.1 or WP_038059659.1

17. L-glutamate 5-semialdehyde dehydratase (spontaneous) (G5SADs)
   L-Glutamate 5-semialdehyde -> 1-Pyrroline-5-carboxylate + H+ + H2O  (cytosol)
   Genes: none (spontaneous)

18. Pyrroline-5-carboxylate reductase (P5CR), EC 1.5.1.2
   1-Pyrroline-5-carboxylate + 2 H+ + Nicotinamide adenine dinucleotide phosphate - reduced -> Nicotinamide adenine dinucleotide phosphate + L-Proline  (cytosol)
   Genes: WP_031503750.1

19. Putrescine Transaminase (PTRCTA), EC 2.6.1.82
   2-Oxoglutarate + Putrescine -> 4-Aminobutanal + L-Glutamate  (cytosol)

20. Aminobutyraldehyde dehydrogenase (ABUTD), EC 1.2.1.3
   4-Aminobutanal + H2O + Nicotinamide adenine dinucleotide -> 4-Aminobutanoate + 2 H+ + Nicotinamide adenine dinucleotide - reduced  (cytosol)

21. Carbamoyl-phosphate synthase (glutamine-hydrolysing) (CBPS), EC 6.3.5.5
   2 ATP + L-Glutamine + H2O + Bicarbonate -> 2 ADP + Carbamoyl phosphate + L-Glutamate + 2 H+ + Phosphate  (cytosol)
   Genes: WP_031504933.1 and WP_031504934.1

22. Ornithine carbamoyltransferase (OCBT), EC 2.1.3.3
   Carbamoyl phosphate + Ornithine <-> L-Citrulline + H+ + Phosphate  (cytosol)
   Genes: WP_031503870.1

23. Argininosuccinate synthase (ARGSS), EC 6.3.4.5
   L-Aspartate + ATP + L-Citrulline -> AMP + N(omega)-(L-Arginino)succinate + H+ + Diphosphate  (cytosol)
   Genes: WP_031504926.1

24. Argininosuccinate lyase (ARGSL), EC 4.3.2.1
   N(omega)-(L-Arginino)succinate <-> L-Arginine + Fumarate  (cytosol)
   Genes: WP_031504927.1 or WP_081708919.1

25. Ornithine Decarboxylase (ORNDC), EC 4.1.1.17
   H+ + Ornithine -> CO2 + Putrescine  (cytosol)
   Genes: WP_031505159.1

Genes: WP_031504038.1, WP_031504931.1, WP_031504930.1, WP_031504932.1, WP_031502790.1, WP_031504928.1, WP_031504927.1, WP_081708919.1, WP_031504926.1, WP_031504933.1, WP_031504934.1, WP_064462351.1, WP_031502477.1, WP_031503870.1, WP_031505159.1, WP_038059659.1, WP_031503750.1, WP_031502787.1, WP_031504987.1, WP_031504830.1